Path2Models BMID000000141064: Biosynthesis of type II polyketide products
Organism: Pectobacterium wasabiae (strain WPP163)
1 reaction and 1 gene.
The model assigns no subsystems; reactions are grouped by the KEGG pathway of their KEGG reaction, so a group may be only a fragment of its pathway. Arrows are two-way because the pipeline did not curate directions.

- 2 H(+) + NADH(2-) + flavin mononucleotide ⇌ FMNH2 + NAD(+) in the intracellular. FMNH2:NAD+ oxidoreductase (EC 1.5.1.-, 1.5.1.29, 1.5.1.39, 1.5.1.41, 1.5.1.42), encoded by Pecwa_4237. KEGG R05705.